MapMan bin: Solute transport > carrier-mediated transport > APC superfamily > AAAP family > proline transporter (ProT)
Species: Digitaria exilis
Database: MapMan bin assignment (PLAZA 5.0)
Identifier: 24.2.3.4.3
Parent bin: Solute transport > carrier-mediated transport > APC superfamily > AAAP family

Genes assigned to this bin (4):
Dexi2A01G0000050, Dexi2B01G0000050, Dexi2B01G0000090, Dexi5B01G0036070
